Glycogen biosynthesis in Thermoflexus hugenholtzii JAD2

Class: Glycan biosynthesis. Proteins placed by automatic annotation (unreviewed entries).

Member: glucose-1-phosphate adenylyltransferase (EC 2.7.7.27). Genes: glgC (SAMN02746019_00029110, A0A212PQK1)
  alpha-D-glucose 1-phosphate + ATP + H(+) = ADP-alpha-D-glucose + diphosphate [RHEA:12120]
Member: starch synthase (EC 2.4.1.21). Genes: glgA (SAMN02746019_00029120, A0A212PQL5)
  [(1->4)-alpha-D-glucosyl](n) + ADP-alpha-D-glucose = [(1->4)-alpha-D-glucosyl](n+1) + ADP + H(+) [RHEA:18189]
